Pathway: Selenocompound metabolism - Latilactobacillus curvatus
KEGG pathway lcv00450
Organism: Latilactobacillus curvatus (Prokaryotes > Bacteria > Bacilli > Latilactobacillus)
The steps and any description are KEGG's general ones. This genome's genes are matched to them by orthology.
Class: Metabolism > Metabolism of other amino acids

## Reactions
- L-Selenocysteine => L-Alanine + Hydrogen selenide. L-Selenocysteine + Reduced acceptor <=> Hydrogen selenide + L-Alanine + Acceptor (R03599, EC 4.4.1.16). Catalysed by cysteine desulfurase / selenocysteine lyase: FBA2_05650.
- L-Selenomethionine => Selenomethionyl-tRNA(Met). ATP + L-Selenomethionine + tRNA(Met) <=> AMP + Diphosphate + Selenomethionyl-tRNA(Met) (R04773, EC 6.1.1.10). Catalysed by methionyl-tRNA synthetase: FBA2_08365.
- Selenite => Hydrogen selenide. Hydrogen selenide + 3 NADP+ + 3 H2O <=> Selenite + 3 NADPH + 5 H+ (R03596, EC 1.8.1.9). Catalysed by thioredoxin reductase (NADPH): FBA2_02845, FBA2_04055.
- Methylselenic acid => Methaneselenol. 2 NADPH + 2 H+ + Methylselenic acid <=> 2 NADP+ + 2 H2O + Methaneselenol (R09372, EC 1.8.1.9). Catalysed by thioredoxin reductase (NADPH): FBA2_02845, FBA2_04055.
